Organism: Agrococcus sediminis. Proteins placed by automatic annotation (unreviewed entries).

Sub-pathway: 5-aminolevulinate from L-glutamyl-tRNA(Glu)
Step 1 of 2: glutamyl-tRNA reductase (EC 1.2.1.70). Genes: hemA (FQ330_01710, A0A5M8QPP5)
  (S)-4-amino-5-oxopentanoate + tRNA(Glu) + NADP(+) = L-glutamyl-tRNA(Glu) + NADPH + H(+) [RHEA:12344]
Step 2 of 2: glutamate-1-semialdehyde 2,1-aminomutase (EC 5.4.3.8). Genes: hemL (FQ330_01770, A0A5M8QLY7)
  (S)-4-amino-5-oxopentanoate = 5-aminolevulinate [RHEA:14265]

Sub-pathway: coproporphyrinogen-III from 5-aminolevulinate
Step 1 of 4: porphobilinogen synthase (EC 4.2.1.24). Genes: hemB (FQ330_01765, A0A5M8QMG6)
  2 5-aminolevulinate = porphobilinogen + 2 H2O + H(+) [RHEA:24064]
Step 3 of 4: uroporphyrinogen-III synthase (EC 4.2.1.75). Genes: FQ330_01740 (A0A5M8QJD3)
  hydroxymethylbilane = uroporphyrinogen III + H2O [RHEA:18965]
Step 4 of 4: uroporphyrinogen decarboxylase (EC 4.1.1.37). Genes: hemE (FQ330_01715, A0A5M8QNP4)
  uroporphyrinogen III + 4 H(+) = coproporphyrinogen III + 4 CO2 [RHEA:19865]

Pathway: protoporphyrin-IX biosynthesis (porphyrin-containing compound metabolism) in Agrococcus sediminis.
